3-deoxy-D-manno-octulosonate biosynthesis in Pulveribacter suum

Class: Carbohydrate biosynthesis. Proteins placed by automatic annotation (unreviewed entries).

Sub-pathway: 3-deoxy-D-manno-octulosonate from D-ribulose 5-phosphate
Step 2 of 3: 3-deoxy-8-phosphooctulonate synthase (EC 2.5.1.55). Genes: kdsA (C7H73_13175, A0A2P1NND0)
  D-arabinose 5-phosphate + phosphoenolpyruvate + H2O = 3-deoxy-alpha-D-manno-2-octulosonate-8-phosphate + phosphate [RHEA:14053]
